Organism: Roseinatronobacter bogoriensis subsp. barguzinensis. Proteins placed by automatic annotation (unreviewed entries).

Sub-pathway: glycine from L-serine
Step 1 of 1: glycine hydroxymethyltransferase (EC 2.1.2.1). Genes: glyA (BG454_08555, A0A2K8KMI2)
  (6R)-5,10-methylene-5,6,7,8-tetrahydrofolate + glycine + H2O = (6S)-5,6,7,8-tetrahydrofolate + L-serine [RHEA:15481]

Pathway: glycine biosynthesis (amino-acid biosynthesis) in Roseinatronobacter bogoriensis subsp. barguzinensis.
